Bacterial secretion system - Sporosarcina pasteurii
KEGG pathway spae03070
Organism: Sporosarcina pasteurii (Prokaryotes > Bacteria > Bacilli > Sporosarcina)
The steps and any description are KEGG's general ones. This genome's genes are matched to them by orthology.
Only part of this genome's gene assignments is listed here.
Class: Environmental Information Processing > Membrane transport

Gram-negative bacteria secrete a wide range of proteins whose functions include biogenesis of organelles, such as pilli and flagella, nutrient acquisition, virulence, and efflux of drugs and other toxins. Six distinct secretion systems have been shown to mediate protein export through the inner and outer membranes of Gram-negative bacteria. These pathways are highly conserved throughout the Gram-negative bacterial species. In Gram-positive bacteria, secreted proteins are commonly translocated across the single membrane by the Sec pathway or the two-arginine (Tat) pathway.

Genes
secA (E2C16_09840): preprotein translocase subunit SecA [K03070; EC 7.4.2.8]
secE (E2C16_14170): preprotein translocase subunit SecE [K03073]
secG (E2C16_00950): preprotein translocase subunit SecG [K03075]
secY (E2C16_14350): preprotein translocase subunit SecY [K03076]
E2C16_08755: signal recognition particle protein [K03106; EC 3.6.5.4]
ftsY (E2C16_08765): fused signal recognition particle receptor [K03110]
tatC (E2C16_01035): sec-independent protein translocase protein TatC [K03118]
tatC (E2C16_15280): sec-independent protein translocase protein TatC [K03118]
yajC (E2C16_04990): preprotein translocase subunit YajC [K03210]
yidC (E2C16_13395): YidC/Oxa1 family membrane protein insertase [K03217]
yidC (E2C16_15035): YidC/Oxa1 family membrane protein insertase [K03217]
secDF (E2C16_05020): SecD/SecF fusion protein [K12257]
